Complex: Predicted complex EEFSEC-RPS27-RPS27L
Organism: Homo sapiens
Complex Portal accession: CPX-22150

Components:
- RPS27 (Small ribosomal subunit protein eS27, UniProt P42677)
- EEFSEC (Selenocysteine-specific elongation factor, UniProt P57772)
- RPS27L (Ribosomal protein eS27-like, UniProt Q71UM5)

hu.MAP: huMAP3_08023.1
Evidence: machine learning method evidence used in automatic assertion (ECO:0008004)